Starch and sucrose metabolism in Adiantum capillus-veneris
Subsystem of Model Exported from COBRA Toolbox (emilpaulitz/PCM), a genome-scale metabolic model of Adiantum capillus-veneris. It holds 15 reactions and 24 genes.

1. trehalose-6-phosphate phosphohydrolase (R02778), EC 3.1.3.12
   H2O, water + alpha,alpha'-Trehalose 6-phosphate → Orthophosphate + 2 H+, proton + alpha,alpha-Trehalose  (chloroplast)
   Genes: A0AAN7RLJ0
   Note: Imported from aragem model, gpr from Uniprot

2. alpha-D-glucose 1,6-phosphomutase (R08639), EC 5.4.2.2
   2 H+, proton + Glucose 1-phosphate ⇌ D-Glucose 6-phosphate  (chloroplast)

3. D-glucose-6-phosphate aldose-ketose-isomerase (R00771), EC 5.3.1.9
   D-Glucose 6-phosphate ⇌ D-Fructose 6-phosphate  (chloroplast)
   Genes: LOC147445166 [GOP47_0013977] or lcl_JABFUD020000005.1_prot_KAI5079828.1_799

4. UDP-glucose:D-fructose-6-phosphate 2-alpha-D-glucosyltransferase (R00766), EC 2.4.1.14
   UDP-Glucose + D-Fructose 6-phosphate → Uridine diphosphate + H+, proton + Sucrose 6'-phosphate  (chloroplast)
   Genes: Potri.018G124700 or Potri.018G025100 or Potri.006G064300 or Potri.017G057800 or Potri.013G095500 or Potri.001G317600
   Note: Evidence and GPR from Uniprot or BRENDA

5. UDP-glucose:D-fructose 2-alpha-D-glucosyltransferase (R00806), EC 2.4.1.13
   UDP-Glucose + D-Fructose ⇌ Uridine diphosphate + H+, proton + Sucrose  (chloroplast)
   Genes: At5g49190
   Note: Evidence and GPR from Uniprot or BRENDA

6. G1P adenylyltransferase (AGPase_h), EC 2.7.7.27
   Adenosine 5-triphosphate + H+, proton + Glucose 1-phosphate → Diphosphate, Pyrophosphate + ADP-Glucose  (chloroplast)
   Genes: (At1g05610 and At1g27680) or (At1g05610 and At2g21590) or (At1g05610 and At4g39210) or (At1g05610 and At5g19220) or (At1g27680 and (lcl_JABFUD020000009.1_prot_KAI5075354.1_367 or lcl_JABFUD020000009.1_prot_KAI5075850.1_368 or lcl_JABFUD020000013.1_prot_KAI5071502.1_814)) or (At2g21590 and (lcl_JABFUD020000009.1_prot_KAI5075354.1_367 or lcl_JABFUD020000009.1_prot_KAI5075850.1_368 or lcl_JABFUD020000013.1_prot_KAI5071502.1_814)) or (At4g39210 and (lcl_JABFUD020000009.1_prot_KAI5075354.1_367 or lcl_JABFUD020000009.1_prot_KAI5075850.1_368 or lcl_JABFUD020000013.1_prot_KAI5071502.1_814)) or (At5g19220 and (lcl_JABFUD020000009.1_prot_KAI5075354.1_367 or lcl_JABFUD020000009.1_prot_KAI5075850.1_368 or lcl_JABFUD020000013.1_prot_KAI5071502.1_814))

7. starch synthase (StS_h1), EC 2.4.1.21
   H2O, water + ADP-Glucose → Adenosine 5-diphosphate + H+, proton + Starch, X+1 glucose units  (chloroplast)
   Genes: SS3 [GOP47_0006372]

8. ATP:D-fructose 6-phosphotransferase (R00760), EC 2.7.1.1, 2.7.1.4
   Adenosine 5-triphosphate + H+, proton + D-Fructose → Adenosine 5-diphosphate + D-Fructose 6-phosphate  (chloroplast)
   Genes: At1g66430

9. starch synthase (StS_h2), EC 2.4.1.21
   ADP-Glucose + Starch, X+1 glucose units → Adenosine 5-diphosphate + H+, proton + Starch, X+2 glucose units  (chloroplast)
   Genes: SS3 [GOP47_0006372]

10. starch synthase (StS_h3), EC 2.4.1.21
   ADP-Glucose + Starch, X+2 glucose units → Adenosine 5-diphosphate + H+, proton + Starch, X+3 glucose units  (chloroplast)
   Genes: SS3 [GOP47_0006372]

11. disproportionating enzyme (DPE11_h), EC 2.4.1.25
   2 Starch, X+3 glucose units → Glucose + Starch, X+5 glucose units  (chloroplast)

12. amylase (bAMY1_h), EC 3.2.1.1, 3.2.1.2
   H2O, water + Starch, X+5 glucose units → Maltose + Starch, X+3 glucose units  (chloroplast)

13. ADP-glucose glucose-1-phosphohydrolase (R00951), EC 3.6.1.21
   H2O, water + ADP-Glucose → Adenosine 5-monophosphate + 2 H+, proton + Glucose 1-phosphate  (chloroplast)
   Genes: At4g11980
   Note: Imported from aragem model, gpr from Uniprot

14. sucrose glucohydrolase (R00801), EC 3.2.1.10, 3.2.1.20, 3.2.1.26, 3.2.1.48
   H2O, water + Sucrose → Glucose + D-Fructose  (chloroplast)
   Note: Evidence and GPR from Uniprot or BRENDA

15. sucrose-6F-phosphate phosphohydrolase (R00805), EC 3.1.3.24
   H2O, water + Sucrose 6'-phosphate → Orthophosphate + 2 H+, proton + Sucrose  (chloroplast)
   Genes: Potri.006G199800 or Potri.008G013300 or Potri.016G066100
   Note: Evidence and GPR from Uniprot or BRENDA

Genes: LOC147445166, lcl_JABFUD020000005.1_prot_KAI5079828.1_799, At1g05610, At1g27680, At2g21590, At4g39210, At5g19220, lcl_JABFUD020000009.1_prot_KAI5075354.1_367, lcl_JABFUD020000009.1_prot_KAI5075850.1_368, lcl_JABFUD020000013.1_prot_KAI5071502.1_814, SS3, At4g11980, At1g66430, A0AAN7RLJ0, At5g49190, Potri.006G199800, Potri.008G013300, Potri.016G066100, Potri.018G124700, Potri.018G025100, Potri.006G064300, Potri.017G057800, Potri.013G095500, Potri.001G317600